One subsystem of EMBL GEMs Jejuia pallidilutea JCM 19301, a genome-scale metabolic model of Jejuia pallidilutea JCM 19301: 3 reactions and 2 genes.
The model file names no subsystems; reactions are grouped by the subsystem or pathway that their identifiers have in BiGG, VMH, KEGG or MetaCyc, so a group may be only a fragment of its pathway.

1. AICART2, EC 6.3.4.23
   5-Amino-1-(5-Phospho-D-ribosyl)imidazole-4-carboxamide + ATP + Formate → ADP + 5-Formamido-1-(5-phospho-D-ribosyl)imidazole-4-carboxamide + Phosphate  (cytosol)

2. Deoxyadenosine kinase, EC 2.7.1.76
   ATP + Deoxyadenosine → ADP + DAMP + H+  (cytosol)
   Genes: WP_042242014.1

3. Deoxyguanosine kinase, EC 2.7.1.113, 2.7.1.145, 2.7.1.74
   ATP + Deoxyguanosine → ADP + DGMP + H+  (cytosol)
   Genes: WP_042241616.1

Genes: WP_042242014.1, WP_042241616.1

Subsystem: Purine metabolism